homocysteine and cysteine interconversion in Laminaria digitata
Subsystem of phaeogem Laminaria digitata MALE, a genome-scale metabolic model of Laminaria digitata. It holds 4 reactions and 33 genes.

- L-cystathionine + H2O -> L-homocysteine + pyruvate + ammonium in the cytosol. Beta-cystathionase, encoded by (L_digitata_M_contig7281_2_1) or (L_digitata_M_contig37523_1_1) or (L_digitata_M_contig64495_1_1) or (L_digitata_M_contig133143_1_1) or (L_digitata_M_contig64495_1_1 and L_digitata_M_contig7281_2_1) or (L_digitata_M_contig22428_3_1) or (L_digitata_M_contig38062_3_1 and L_digitata_M_contig108160_1_1 and L_digitata_M_contig66523_1_1) or (L_digitata_M_contig135936_1_1) or (L_digitata_M_contig58582_1_1) or (L_digitata_M_contig96765_1_1) or (L_digitata_M_contig136437_1_1) or (L_digitata_M_contig123803_1_1) or (L_digitata_M_contig63248_1_1) or (L_digitata_M_contig141205_1_1) or (L_digitata_M_contig106403_2_1).
- L-serine + L-homocysteine <-> L-cystathionine + H2O in the cytosol. CYSTATHIONINE-BETA-SYNTHASE-RXN, encoded by (L_digitata_M_contig31810_2_2) or (L_digitata_M_contig12876_2_1) or (L_digitata_M_contig130735_2_1 and L_digitata_M_contig102572_1_1 and L_digitata_M_contig150719_1_1 and L_digitata_M_contig129284_1_1) or (L_digitata_M_contig102572_1_1) or (L_digitata_M_contig98023_1_1) or (L_digitata_M_contig34975_1_1).
- O-succinyl-L-homoserine + L-cysteine <-> L-cystathionine + succinate + H+ in the cytosol. cystathionine gamma-synthase, encoded by (L_digitata_M_contig56959_1_1) or (L_digitata_M_contig58582_1_1) or (L_digitata_M_contig135573_1_1 and L_digitata_M_contig131806_1_1 and L_digitata_M_contig87372_2_1 and L_digitata_M_contig135936_1_1 and L_digitata_M_contig42525_1_1) or (L_digitata_M_contig133143_1_1) or (L_digitata_M_contig109433_1_1).
- L-cystathionine + H2O -> L-cysteine + 2-oxobutanoate + ammonium in the cytosol. cystathionine gamma-lyase, encoded by (L_digitata_M_contig56959_1_1) or (L_digitata_M_contig23643_2_1) or (L_digitata_M_contig135936_1_1) or (L_digitata_M_contig135573_1_1 and L_digitata_M_contig131806_1_1 and L_digitata_M_contig87372_2_1 and L_digitata_M_contig135936_1_1 and L_digitata_M_contig42525_1_1) or (L_digitata_M_contig133143_1_1) or (L_digitata_M_contig110361_1_1) or (L_digitata_M_contig90096_1_1) or (L_digitata_M_contig109433_1_1) or (L_digitata_M_contig123803_1_1).